Organism: Streptomyces lydicus. Proteins placed by automatic annotation (unreviewed entries).

Sub-pathway: L-kynurenine from L-tryptophan
Step 1 of 2: tryptophan 2,3-dioxygenase (EC 1.13.11.11). Genes: kynA (SL103_01090, A0A1D7VE77)
  L-tryptophan + O2 = N-formyl-L-kynurenine [RHEA:24536]

Pathway: L-tryptophan degradation via kynurenine pathway (amino-acid degradation) in Streptomyces lydicus.
